Organism: Flavobacterium saccharophilum. Proteins placed by automatic annotation (unreviewed entries).

Sub-pathway: D-fructose 6-phosphate from N-acetylneuraminate
Step 5 of 5: glucosamine-6-phosphate deaminase (EC 3.5.99.6). Genes: nagB (SAMN05444366_2093, A0A1M7FEJ0)
  alpha-D-glucosamine 6-phosphate + H2O = beta-D-fructose 6-phosphate + NH4(+) [RHEA:12172]

Pathway: N-acetylneuraminate degradation (amino-sugar metabolism) in Flavobacterium saccharophilum.
